Terpenoid backbone biosynthesis in Collinsella sp. UBA1690 (metagenomic species pangenome msp_1377)
Subsystem of Gut microbiome atlas model msp_1377, a genome-scale metabolic model of Collinsella sp. UBA1690 (metagenomic species pangenome msp_1377). It holds 16 reactions.
The model file names no subsystems; reactions are grouped by the subsystem or pathway that their identifiers have in BiGG, VMH, KEGG or MetaCyc, so a group may be only a fragment of its pathway.

reaction | equation | compartment | EC | gene rule | PMID
(R)-Mevalonate:NADP+ oxidoreductase (CoA acylating) | 2 NADP + CoA + Mevalonic acid <=> 2 NADPH + 2 H+ + HMG-CoA | cytosol | 1.1.1.34 | - | -
ATP:(R)-mevalonate 5-phosphotransferase | ATP + Mevalonic acid => ADP + 5-phosphomevalonate | cytosol | 2.7.1.36 | - | -
ATP:(R)-5-phosphomevalonate phosphotransferase | ATP + 5-phosphomevalonate <=> ADP + 5-diphosphomevalonate | cytosol | 2.7.4.2 | - | -
ATP:(R)-5-diphosphomevalonate carboxy-lyase (dehydrating) | ATP + 5-diphosphomevalonate => ADP + Phosphate + CO2 + Isopentenyldiphosphate | cytosol | 4.1.1.33 | - | -
Isopentenyl-diphosphate delta3-delta2-isomerase | Isopentenyldiphosphate <=> DMAPP | cytosol | 5.3.3.2 | - | -
Dimethylallyl-diphosphate:isopentenyl-diphosphate | Isopentenyldiphosphate + DMAPP => PPi + Geranyldiphosphate | cytosol | 2.5.1.1, 2.5.1.10, 2.5.1.29 | - | -
Geranyl-diphosphate:isopentenyl-diphosphate geranyltrans-transferase | Isopentenyldiphosphate + Geranyldiphosphate => PPi + Farnesyldiphosphate | cytosol | 2.5.1.1, 2.5.1.10, 2.5.1.29 | - | -
trans,trans-Farnesyl-diphosphate:isopentenyl-diphosphate | Isopentenyldiphosphate + Farnesyldiphosphate => PPi + Geranylgeranyl diphosphate | cytosol | 2.5.1.29 | - | -
decaprenyl synthase | 7 Isopentenyldiphosphate + Farnesyldiphosphate => 7 PPi + all trans Decaprenyl diphosphate | cytosol | 2.5.1.91 | - | -
di-trans,poly-cis-Decaprenyl-diphosphate:isopentenyl-diphosphate | 7 Isopentenyldiphosphate + trans,trans,cis-Geranylgeranyl diphosphate => 7 PPi + Bactoprenyl diphosphate | cytosol | 2.5.1.31 | - | -
CTP: 2-C-Methyl-D-erythritol 4-phosphate cytidylyltransferase | CTP + 2-C-methyl-D-erythritol4-phosphate <=> PPi + 4--cytidine5-diphospho-2-C-methyl-D-erythritol | cytosol | 2.7.7.60 | - | -
ATP: 4-(Cytidine 5'-diphospho)-2-C-methyl-D-erythritol | ATP + 4--cytidine5-diphospho-2-C-methyl-D-erythritol <=> ADP + 2-phospho-4--cytidine5-diphospho-2-C-methyl-D-erythritol | cytosol | 2.7.1.148 | - | -
1-Deoxy-D-xylulose-5-phosphate isomeroreductase | NADP + 2-C-methyl-D-erythritol4-phosphate <=> NADPH + H+ + 1-deoxy-D-xylulose5-phosphate | cytosol | 1.1.1.267 | - | -
(E)-4-hydroxy-3-methylbut-2-en-1-yl-diphosphate:oxidized ferredoxinoxidoreductase (hydrating) | 2-C-methyl-D-erythritol2-4-cyclodiphosphate + 2 Reducedferredoxin <=> H2O + 1-Hydroxy-2-methyl-2-butenyl 4-diphosphate + 2 Oxidizedferredoxin | cytosol | 1.17.7.1 | - | -
isopentenyl-diphosphate:NAD(P)+ oxidoreductase | NADPH + H+ + 1-Hydroxy-2-methyl-2-butenyl 4-diphosphate => H2O + NADP + Isopentenyldiphosphate | cytosol | 1.17.1.2 | - | -
1-hydroxy-2-methyl-2-(E)-butenyl 4-diphosphate reductase (dmpp) | NADH + H+ + 1-Hydroxy-2-methyl-2-butenyl 4-diphosphate => H2O + NAD + DMAPP | cytosol | 1.17.1.2 | - | -